Sucrose biosynthesis

Organism: Fragaria vesca
Source: Plant Reactome R-FVE-1119465; GO: sucrose biosynthetic process (GO:0005986)

Inferred computationally, by protein orthology, from the curated rice pathway; names of forms and residue numbers follow that pathway's proteins.

Parent pathway: Carbohydrate metabolism

Steps, following the curated links (steps without a link are placed after those that make their inputs):

1. Phosphoglucomutase
Reaction: G6P -> G1P
Compartment: cytosol
Enzyme or catalyst: mrna13359.1-v1.0-hybrid, phosphoglucomutase activity (EC 5.4.2.2)
Where:
  G6P = alpha-D-glucose 6-phosphate(2-)
  G1P = alpha-D-glucose 1-phosphate(2-)
Follows, from another pathway: UTP--glucose-1-phosphate uridylyltransferase (in Galactose degradation II)
Next: step 2
Leads on, in another pathway, to: UTP--glucose-1-phosphate uridylyltransferase (in Galactose degradation II); alpha-D-glucose 6-phosphate <=> fructose-6-phosphate [cytosol] (in Cytosolic glycolysis); ADP-glucose pyrophosphorylase (AGPase) (in Starch biosynthesis); Glucose-1-phosphate adenylyltransferase (amyloplast) (in Starch biosynthesis)

2. UTP--glucose-1-phosphate uridylyltransferase
Reaction: G1P + UTP -> PPi + UDP-Glc
Compartment: cytosol
Where:
  UDP-Glc = UDP-alpha-D-glucose(2-)

3. Sucrose-phosphate synthase
Reaction: UDP-Glc + Fru(6)P -> UDP + sucrose-6-phosphate
Compartment: cytosol
Enzyme or catalyst: sucrose-phosphate synthase, sucrose-phosphate synthase activity (EC 2.4.1.14)
Where:
  Fru(6)P = beta-D-fructofuranose 6-phosphate(2-)
  sucrose-6-phosphate = sucrose 6(F)-phosphate
  sucrose-phosphate synthase = any of Homologues of sucrose-phosphate synthase (LOC_OS11G12810.1), Homologues of sucrose-phosphate synthase (LOC_OS08G20660.1), mrna31164.1-v1.0-hybrid
  Homologues of sucrose-phosphate synthase (LOC_OS11G12810.1) = any of mrna04429.1-v1.0-hybrid, mrna31164.1-v1.0-hybrid
  Homologues of sucrose-phosphate synthase (LOC_OS08G20660.1) = any of mrna11606.1-v1.0-hybrid, mrna31122.1-v1.0-hybrid
Follows, from another pathway: UTP--glucose-1-phosphate uridylyltransferase (in Galactose degradation II)
Next: step 4

4. Sucrose-phosphatase
Reaction: H2O + sucrose-6-phosphate -> Pi + Suc
Compartment: cytosol
Enzyme or catalyst: Homologues of sucrose-phosphatase (LOC_OS01G27880.1), sucrose-phosphate phosphatase activity (EC 3.1.3.24)
Where:
  Suc = sucrose
  Homologues of sucrose-phosphatase (LOC_OS01G27880.1) = any of mrna18142.1-v1.0-hybrid, mrna00357.1-v1.0-hybrid

5. Sucrose synthase
Reaction: Fru + UDP-Glc -> Suc + UDP
Compartment: cytosol
Enzyme or catalyst: Homologues of sucrose synthase (LOC_OS07G42490.1), sucrose synthase activity (EC 2.4.1.13)
Where:
  Fru = D-fructose
  Homologues of sucrose synthase (LOC_OS07G42490.1) = any of mrna12940.1-v1.0-hybrid, mrna11429.1-v1.0-hybrid, mrna07050.1-v1.0-hybrid
Follows, from another pathway: UDP-glucose 4-epimerase (in Galactose degradation II); UTP--glucose-1-phosphate uridylyltransferase (in Galactose degradation II)
Leads on, in another pathway, to: UTP--glucose-1-phosphate uridylyltransferase (in Galactose degradation II)

Participating genes (10): mrna00357.1-v1.0-hybrid, mrna04429.1-v1.0-hybrid, mrna07050.1-v1.0-hybrid, mrna11429.1-v1.0-hybrid, mrna11606.1-v1.0-hybrid, mrna12940.1-v1.0-hybrid, mrna13359.1-v1.0-hybrid, mrna18142.1-v1.0-hybrid, mrna31122.1-v1.0-hybrid, mrna31164.1-v1.0-hybrid